Pathway: Pentose phosphate pathway - Corynebacterium atypicum
KEGG pathway cax00030
Organism: Corynebacterium atypicum (Prokaryotes > Bacteria > Actinomycetota > Corynebacterium)
Projected from a reference pathway through KEGG orthologs, so not all of it need apply to this organism.
Class: Metabolism > Carbohydrate metabolism

Pentose phosphate pathway, non-oxidative phase, fructose-6P => ribose-5P (module M00007, complete in this genome)
1. D-Fructose 6-phosphate + D-Glyceraldehyde 3-phosphate <=> D-Erythrose 4-phosphate + D-Xylulose 5-phosphate (R01067, EC 2.2.1.1). Catalysed by transketolase: CATYP_05015.
2. D-Erythrose 4-phosphate + D-Fructose 6-phosphate <=> Sedoheptulose 7-phosphate + D-Glyceraldehyde 3-phosphate. Sedoheptulose 7-phosphate + D-Glyceraldehyde 3-phosphate <=> D-Erythrose 4-phosphate + D-Fructose 6-phosphate (R08575, EC 2.2.1.2). Catalysed by transaldolase: CATYP_05010.
3. Sedoheptulose 7-phosphate + D-Glyceraldehyde 3-phosphate <=> D-Ribose 5-phosphate + D-Xylulose 5-phosphate (R01641, EC 2.2.1.1). Catalysed by transketolase: CATYP_05015.
4. D-Xylulose 5-phosphate <=> D-Ribulose 5-phosphate. D-Ribulose 5-phosphate <=> D-Xylulose 5-phosphate (R01529, EC 5.1.3.1). Catalysed by ribulose-phosphate 3-epimerase: CATYP_04920.
5. D-Ribulose 5-phosphate <=> D-Ribose 5-phosphate. D-Ribose 5-phosphate <=> D-Ribulose 5-phosphate (R01056, EC 5.3.1.6). Catalysed by ribose 5-phosphate isomerase B: CATYP_08230.

Pentose phosphate pathway (Pentose phosphate cycle) (module M00004, partly present)
1. beta-D-Glucose 6-phosphate => D-Glucono-1,5-lactone 6-phosphate. beta-D-Glucose 6-phosphate + NADP+ <=> D-Glucono-1,5-lactone 6-phosphate + NADPH + H+ (R02736, EC 1.1.1.363, 1.1.1.49). Catalysed by glucose-6-phosphate 1-dehydrogenase: CATYP_05005. Alternatively: beta-D-Glucose 6-phosphate + NAD+ <=> D-Glucono-1,5-lactone 6-phosphate + NADH + H+ (R10907, EC 1.1.1.363). Catalysed by glucose-6-phosphate 1-dehydrogenase: CATYP_05005.
2. D-Glucono-1,5-lactone 6-phosphate => 6-Phospho-D-gluconate. Reaction R02035. No gene is listed for this step.
3. 6-Phospho-D-gluconate => D-Ribulose 5-phosphate. 6-Phospho-D-gluconate + NADP+ <=> D-Ribulose 5-phosphate + CO2 + NADPH + H+ (R01528, EC 1.1.1.44). Catalysed by 6-phosphogluconate dehydrogenase: CATYP_05445. Alternatively: 6-Phospho-D-gluconate + NAD+ <=> D-Ribulose 5-phosphate + CO2 + NADH + H+ (R10221, EC 1.1.1.343). Catalysed by 6-phosphogluconate dehydrogenase: CATYP_05445.
4. D-Ribulose 5-phosphate <=> D-Xylulose 5-phosphate. Reaction R01529 (CATYP_04920), as in step 4 of module M00007.
5. From the product of step 3: D-Ribulose 5-phosphate <=> D-Ribose 5-phosphate. Reaction R01056 (CATYP_08230), as in step 5 of module M00007.
6. D-Ribose 5-phosphate + D-Xylulose 5-phosphate <=> Sedoheptulose 7-phosphate + D-Glyceraldehyde 3-phosphate. Reaction R01641 (CATYP_05015), as in step 3 of module M00007.
7. Sedoheptulose 7-phosphate + D-Glyceraldehyde 3-phosphate <=> D-Erythrose 4-phosphate + D-Fructose 6-phosphate. Reaction R08575 (CATYP_05010), as in step 2 of module M00007.
8. D-Erythrose 4-phosphate + D-Xylulose 5-phosphate <=> D-Fructose 6-phosphate + D-Glyceraldehyde 3-phosphate. Reaction R01067 (CATYP_05015), as in step 1 of module M00007.
9. D-Fructose 6-phosphate <=> alpha-D-Glucose 6-phosphate. alpha-D-Glucose 6-phosphate <=> D-Fructose 6-phosphate (R13199, EC 5.3.1.9). Catalysed by glucose-6-phosphate isomerase: CATYP_03235.
10. alpha-D-Glucose 6-phosphate <=> beta-D-Glucose 6-phosphate (R02739, EC 5.3.1.9). Catalysed by glucose-6-phosphate isomerase: CATYP_03235.

Formaldehyde assimilation, ribulose monophosphate pathway (module M00345, partly present)
1. D-Ribulose 5-phosphate + Formaldehyde <=> D-arabino-Hex-3-ulose 6-phosphate. Reaction R05338. No gene is listed for this step.
2. D-arabino-Hex-3-ulose 6-phosphate <=> D-Fructose 6-phosphate. Reaction R05339. No gene is listed for this step.
3. D-Fructose 6-phosphate => D-Fructose 1,6-bisphosphate. ATP + D-Fructose 6-phosphate <=> ADP + D-Fructose 1,6-bisphosphate (R00756, EC 2.7.1.11). Catalysed by ATP-dependent phosphofructokinase / diphosphate-dependent phosphofructokinase: CATYP_06210.
4. D-Fructose 1,6-bisphosphate <=> D-Glyceraldehyde 3-phosphate. D-Fructose 1,6-bisphosphate <=> Glycerone phosphate + D-Glyceraldehyde 3-phosphate (R01068, EC 4.1.2.13). Catalysed by fructose-bisphosphate aldolase, class II: CATYP_09340.

Further reactions
  D-Ribose 5-phosphate <=> 5-Phospho-alpha-D-ribose 1-diphosphate. ATP + D-Ribose 5-phosphate <=> AMP + 5-Phospho-alpha-D-ribose 1-diphosphate (R01049, EC 2.7.6.1). Catalysed by ribose-phosphate pyrophosphokinase: CATYP_03545.
  D-Fructose 6-phosphate <=> D-Fructose 1,6-bisphosphate. Diphosphate + D-Fructose 6-phosphate <=> Orthophosphate + D-Fructose 1,6-bisphosphate (R00764, EC 2.7.1.90). Catalysed by ATP-dependent phosphofructokinase / diphosphate-dependent phosphofructokinase: CATYP_06210.
  D-Fructose 1,6-bisphosphate => D-Fructose 6-phosphate. D-Fructose 1,6-bisphosphate + H2O <=> D-Fructose 6-phosphate + Orthophosphate (R00762, EC 3.1.3.11). Catalysed by fructose-1,6-bisphosphatase II: glpX (CATYP_03715).
  alpha-D-Glucose 6-phosphate <=> beta-D-Fructose 6-phosphate (R02740, EC 5.3.1.9). Catalysed by glucose-6-phosphate isomerase: CATYP_03235.
  D-Gluconic acid => 6-Phospho-D-gluconate. ATP + D-Gluconic acid <=> ADP + 6-Phospho-D-gluconate (R01737, EC 2.7.1.12). Catalysed by gluconokinase: CATYP_08410; gluconokinase: CATYP_10310.
  D-Ribose <=> D-Ribose 5-phosphate. ATP + D-Ribose <=> ADP + D-Ribose 5-phosphate (R01051, EC 2.7.1.15). Catalysed by ribokinase: CATYP_02985.
  alpha-D-Ribose 1-phosphate <=> D-Ribose 5-phosphate (R01057, EC 5.4.2.2). Catalysed by phosphoglucomutase: CATYP_08600.
  2-Deoxy-D-ribose 5-phosphate <=> D-Glyceraldehyde 3-phosphate. 2-Deoxy-D-ribose 5-phosphate <=> D-Glyceraldehyde 3-phosphate + Acetaldehyde (R01066, EC 4.1.2.4). Catalysed by deoxyribose-phosphate aldolase: CATYP_03950.
  Deoxyribose <=> 2-Deoxy-D-ribose 5-phosphate. 2-Deoxy-D-ribose 5-phosphate + ADP <=> Deoxyribose + ATP (R02750, EC 2.7.1.15). Catalysed by ribokinase: CATYP_02985.

Modules complete in this genome
  PRPP biosynthesis, ribose-5P => PRPP (M00005)
  Pentose phosphate pathway, non-oxidative phase, fructose-6P => ribose-5P (M00007)
